Urate degradation in Anas zonorhyncha

Class: Purine metabolism. Proteins placed by automatic annotation (unreviewed entries).

Sub-pathway: (S)-allantoin from urate
Step 1 of 3: factor independent urate hydroxylase (EC 1.7.3.3). Genes: ENSAZOG00000003497.1 (A0A8B9UAY8)
  urate + O2 + H2O = 5-hydroxyisourate + H2O2 [RHEA:21368]
